Organism: Lolium perenne
Source: MapMan bin assignment (PLAZA 5.0)

Genes assigned to this bin (1):
- V3.Lp_chr6_0G12816

MapMan bin: Lipid metabolism > sphingolipid biosynthesis > ceramide kinase
Identifier: 5.4.13
Parent bin: Lipid metabolism > sphingolipid biosynthesis
